DTTP biosynthesis in Aquirufa nivalisilvae

Class: Pyrimidine metabolism. Proteins placed by automatic annotation (unreviewed entries).

Member: thymidylate synthase (EC 2.1.1.45). Genes: thyA (HME7025_01127, A0A2S2DVA1)
  dUMP + (6R)-5,10-methylene-5,6,7,8-tetrahydrofolate = 7,8-dihydrofolate + dTMP [RHEA:12104]
